A KEGG organism pathway
Organism: Alkalicella caledoniensis (Prokaryotes > Bacteria > Clostridia > Alkalicella)
The steps and any description are KEGG's general ones. This genome's genes are matched to them by orthology.

Reaction sequence 1
1. Glycine + Lipoylprotein <=> [Protein]-S8-aminomethyldihydrolipoyllysine + CO2 (R03425, EC 1.4.4.2). Catalysed by glycine cleavage system P protein (glycine dehydrogenase) subunit 1: gcvPA (HYG86_15845); glycine cleavage system P protein (glycine dehydrogenase) subunit 2: gcvPB (HYG86_15850).
2. [Protein]-S8-aminomethyldihydrolipoyllysine + Tetrahydrofolate <=> Dihydrolipoylprotein + 5,10-Methylenetetrahydrofolate + Ammonia (R04125, EC 2.1.2.10). Catalysed by glycine cleavage system T protein (aminomethyltransferase): gcvT (HYG86_15835).
3. Dihydrolipoylprotein <=> Lipoylprotein. Dihydrolipoylprotein + NAD+ <=> Lipoylprotein + NADH + H+ (R03815, EC 1.8.1.4). Catalysed by dihydrolipoyl dehydrogenase: lpdA (HYG86_15855).
4. From the substrate of step 2: Glycine + Tetrahydrofolate => Ammonia + 5,10-Methylenetetrahydrofolate. Glycine + Tetrahydrofolate + NAD+ <=> 5,10-Methylenetetrahydrofolate + Ammonia + CO2 + NADH + H+ (R01221, EC 1.4.1.27). Catalysed by glycine cleavage system P protein (glycine dehydrogenase) subunit 1: gcvPA; glycine cleavage system P protein (glycine dehydrogenase) subunit 2: gcvPB; dihydrolipoyl dehydrogenase: lpdA; glycine cleavage system T protein (aminomethyltransferase): gcvT; glycine cleavage system H protein: gcvH (HYG86_15840).

Further reactions
Enzyme N6-(dihydrolipoyl)lysine <=> Enzyme N6-(lipoyl)lysine. Enzyme N6-(dihydrolipoyl)lysine + NAD+ <=> Enzyme N6-(lipoyl)lysine + NADH + H+ (R07618, EC 1.8.1.4). Catalysed by dihydrolipoyl dehydrogenase: lpdA.
(R)-Lipoate => Lipoyl-AMP. ATP + (R)-Lipoate <=> Diphosphate + Lipoyl-AMP (R07770, EC 6.3.1.20). Catalysed by lipoate---protein ligase: HYG86_12285.
Octanoic acid => [Lipoyl-carrier protein E2]-N6-octanoyl-L-lysine. ATP + Octanoic acid + Lipoyl-carrier protein E2 <=> [Lipoyl-carrier protein E2]-N6-octanoyl-L-lysine + AMP + Diphosphate (R12429, EC 6.3.1.20). Catalysed by lipoate---protein ligase: HYG86_12285.
(R)-Lipoate => Lipoylprotein. ATP + (R)-Lipoate + Glycine cleavage system H <=> Lipoylprotein + AMP + Diphosphate (R12433, EC 6.3.1.20). Catalysed by lipoate---protein ligase: HYG86_12285.
Dihydrolipoate => Dihydrolipoyl-AMP. ATP + Dihydrolipoate <=> Dihydrolipoyl-AMP + Diphosphate (R12434). Catalysed by lipoate---protein ligase: HYG86_12285.
(R)-Lipoate => Enzyme N6-(lipoyl)lysine. ATP + (R)-Lipoate + Lipoyl-carrier protein E2 <=> Enzyme N6-(lipoyl)lysine + AMP + Diphosphate (R12449, EC 6.3.1.20). Catalysed by lipoate---protein ligase: HYG86_12285.

This pathway is Lipoic acid metabolism - Alkalicella caledoniensis.
KEGG pathway acae00785
Class: Metabolism > Metabolism of cofactors and vitamins

Modules complete in this genome
Glycine cleavage system (M00621)
